Organism: Citrus clementina
Source: MapMan bin assignment (PLAZA 5.0)

Genes assigned to this bin (2):
- LOC18033222 (long chain acyl-CoA synthetase 6, peroxisomal)
- LOC18042917 (long chain acyl-CoA synthetase 7, peroxisomal)

MapMan bin: Lipid metabolism > lipid degradation > fatty acid degradation > peroxisomal long-chain acyl-CoA synthetase (LACS6/7)
Identifier: 5.7.3.1
Parent bin: Lipid metabolism > lipid degradation > fatty acid degradation
